EMBL GEMs Acidisphaera rubrifaciens HS AP3: Alternate Carbon Metabolism
Organism: Acidisphaera rubrifaciens HS AP3
89 reactions and 80 genes.
The model file names no subsystems; reactions are grouped by the subsystem or pathway that their identifiers have in BiGG, VMH, KEGG or MetaCyc, so a group may be only a fragment of its pathway.

- H+ + NADH + 2-Dehydro-D-gluconate => D-Gluconate + NAD+ in the cytosol. 2-dehydro-D-gluconate reductase (NADH), encoded by WP_048860590.1.
- 5-Dehydro-D-gluconate + H+ + NADPH <=> D-Gluconate + NADP+ in the cytosol. 5-dehydro-D-gluconate reductase (EC 1.1.1.69), encoded by WP_048859960.1 or WP_084623905.1.
- H+ + NADPH + 2-Dehydro-D-gluconate => D-Gluconate + NADP+ in the cytosol. 2-dehydro-D-gluconate reductase (NADPH) (EC 1.1.1.215), encoded by WP_048860590.1.
- H2O + 2-Hydroxyhepta-2-4-dienedioate => 2,4-Dihydroxyhept-2-enedioate in the cytosol. 2hh24dd hydratase, encoded by WP_048862328.1.
- 2,4-Dihydroxyhept-2-enedioate => Pyruvate + Succinic semialdehyde in the cytosol. 2,4-dihydroxyhept-2-ene-1,7-dioic acid aldolase (EC 4.1.2.52), encoded by WP_048861443.1.
- Methylisocitrate <=> Pyruvate + Succinate in the cytosol. Methylisocitrate lyase (EC 4.1.3.30), encoded by WP_048861785.1 or WP_048862506.1.
- 3-hydroxycinnamic acid + H+ + NADH + O2 => 2,3-dihydroxicinnamic acid + H2O + NAD+ in the cytosol. 3-hydroxycinnamate hydroxylase (EC 1.14.13.127), encoded by WP_048862249.1 or WP_048862443.1.
- 2,3-dihydroxicinnamic acid + O2 => H+ + 2-hydroxy-6-ketononatrienedioate in the cytosol. 2,3-dihydroxycinnamate 1,2-dioxygenase (EC 1.13.11.16), no gene assigned.
- H2O + 2-hydroxy-6-ketononatrienedioate => Fumarate + H+ + 2-Oxopent-4-enoate in the cytosol. 2-hydroxy-6-ketononotrienedioate hydrolase (EC 3.7.1.14), encoded by WP_048860105.1 or WP_048860307.1.
- H2O + 2-Oxopent-4-enoate => 4-Hydroxy-2-oxopentanoate in the cytosol. 2-oxopent-4-enoate hydratase (EC 4.2.1.80), encoded by WP_048861489.1.
- 4-Hydroxy-2-oxopentanoate => Acetaldehyde + Pyruvate in the cytosol. 4-hydroxy-2-oxopentanoate aldolase (EC 4.1.3.39), no gene assigned.
- Acetaldehyde + H2O + NAD+ => Acetate + 2 H+ + NADH in the cytosol. Aldehyde dehydrogenase (acetaldehyde, NAD) (EC 1.2.1.5), encoded by WP_048860326.1 or WP_048862380.1.
- Acetaldehyde + H2O + NADP+ => Acetate + 2 H+ + NADPH in the cytosol. Aldehyde dehydrogenase (acetaldehyde, NADP) (EC 1.2.1.5), encoded by WP_048862380.1.
- D-Ribulose 5-phosphate <=> D-Arabinose 5-phosphate in the cytosol. Arabinose-5-phosphate isomerase (EC 5.3.1.13), encoded by WP_048860092.1.
- Methanol + NAD+ <=> Formaldehyde + H+ + NADH in the cytosol. Alcohol dehydrogenase (methanol) (EC 1.1.1.244), encoded by WP_048861531.1 or WP_048863196.1.
- D-Glyceraldehyde + H+ + NADH <=> Glycerol + NAD+ in the cytosol. Alcohol dehydrogenase (glycerol) (EC 1.1.1.72), encoded by WP_048859697.1 or WP_048860819.1 or WP_048862391.1.
- ATP + Glycerol => ADP + Glycerol 3-phosphate + H+ in the cytosol. Glycerol kinase (EC 2.7.1.30), encoded by WP_048862922.1.
- NAD+ + Butanol <=> Butanal + H+ + NADH in the cytosol. Alcohol dehydrogenase (butanol) (EC 1.1.1, 1.1.1.-), encoded by WP_048859697.1 or WP_048861531.1.
- Butanal + H2O + NAD+ => Butyrate (n-C4:0) + 2 H+ + NADH in the cytosol. Aldehyde dehydrogenase (butanal, NAD), encoded by WP_048862380.1.
- H2O + NADP+ + Propanal => 2 H+ + NADPH + Propionate (n-C3:0) in the cytosol. Aldehyde dehydrogenase (propanal, NADP), encoded by WP_048862380.1.
- ATP + CoA + Propionate (n-C3:0) => ADP + Phosphate + Propanoyl-CoA in the cytosol. Acetate-CoA ligase (ADP-forming) (EC 6.2.1.13), encoded by WP_048859656.1.
- H2O + Oxaloacetate + Propanoyl-CoA => 2-Methylcitrate + CoA + H+ in the cytosol. 2-methylcitrate synthase (EC 2.3.3.5), encoded by WP_048861590.1.
- 2-Methylcitrate => Cis-2-Methylaconitate + H2O in the cytosol. 2-methylcitrate dehydratase (EC 4.2.1.79), encoded by WP_048861589.1.
- Cis-2-Methylaconitate + H2O <=> Methylisocitrate in the cytosol. 2-methylisocitrate dehydratase (EC 4.2.1.99), encoded by WP_048860885.1.
- 2-Oxobutanoate + CoA + Ferredoxin (oxidized form 4:2) <=> CO2 + H+ + Propanoyl-CoA + Ferredoxin (reduced form 4:2) in the cytosol. Pyruvate synthase, no gene assigned.
- (S)-3-Methyl-2-oxopentanoate + CoA + Ferredoxin (oxidized form 4:2) <=> CO2 + H+ + 2-Methylbutanoyl-CoA + Ferredoxin (reduced form 4:2) in the cytosol. 3-methyl-2-oxopentanoate dehydrogenase (ferredoxin), no gene assigned.
- Phosphate + Propanoyl-CoA => CoA + Propanoyl phosphate in the cytosol. Phosphate acetyltransferase (EC 2.3.1.8), no gene assigned.
- ADP + Propanoyl phosphate <=> ATP + Propionate (n-C3:0) in the cytosol. Propionate kinase (EC 2.7.2.15), encoded by WP_048860386.1.
- Allantoate + 2 H+ + 2 H2O => CO2 + 2 Ammonium + (-)-Ureidoglycolate in the cytosol. Allantoate amidohydrolase (EC 3.5.3.9), encoded by WP_048862448.1.
- L-Arabinose <=> L-Ribulose in the cytosol. L-arabinose isomerase (EC 5.3.1.4), no gene assigned.
- ATP + L-Ribulose => ADP + H+ + L-Ribulose 5-phosphate in the cytosol. L-ribulokinase (L-ribulose) (EC 2.7.1.16), no gene assigned.
- L-Ribulose 5-phosphate <=> D-Xylulose 5-phosphate in the cytosol. L-ribulose-phosphate 4-epimerase (EC 5.1.3.4), encoded by WP_048859698.1.
- H2O + Cyclic diguanosine monophosphate => H+ + 5-Phosphoguanylyl(3->5)guanosine in the cytosol. 3,5-cyclic-nucleotide phosphodiesterase, encoded by WP_048859669.1 or WP_048860856.1 or WP_048861980.1 or WP_048862169.1 or WP_048862809.1 or WP_084623069.1.
- D-tartrate => H2O + Oxaloacetate in the cytosol. D(-)-tartrate dehydratase (EC 4.2.1.81), encoded by WP_048860656.1 or WP_084623043.1.
- H2O + Sucrose 6-phosphate => D-Fructose + D-Glucose 6-phosphate in the cytosol. Beta-fructofuranosidase (EC 3.2.1.26), no gene assigned.
- ATP + D-Fructose => ADP + D-Fructose 6-phosphate + H+ in the cytosol. Hexokinase (D-fructose:ATP) (EC 2.7.1.4), encoded by WP_048862962.1 or WP_084623933.1.
- D-Mannose 6-phosphate <=> D-Fructose 6-phosphate in the cytosol. Mannose-6-phosphate isomerase (EC 5.3.1.8), encoded by WP_048860547.1 or WP_048862555.1.
- D-Glucose <=> D-Fructose in the cytosol. Xylose isomerase (EC 5.3.1.5), no gene assigned.
- D-Glucose 1-phosphate <=> D-Glucose 6-phosphate in the cytosol. Phosphoglucomutase (EC 5.4.2.5), encoded by WP_048860596.1 or WP_048862269.1.
- D-Galactarate => 5-Dehydro-4-deoxy-D-glucarate + H2O in the cytosol. Galactarate dehydratase (EC 4.2.1.42), encoded by WP_048859710.1.
- 5-Dehydro-4-deoxy-D-glucarate => 2-Hydroxy-3-oxopropanoate + Pyruvate in the cytosol. 5-dehydro-4-deoxyglucarate aldolase (EC 4.1.2.20), no gene assigned.
- Hydroxypyruvate <=> 2-Hydroxy-3-oxopropanoate in the cytosol. Hydroxypyruvate isomerase (EC 5.3.1.22), encoded by WP_048860502.1.
- 2-Hydroxy-3-oxopropanoate + H+ + NADH <=> (R)-Glycerate + NAD+ in the cytosol. Tartronate semialdehyde reductase (EC 1.1.1.60), encoded by WP_052945307.1 or WP_084623303.1.
- L-Galactonate + NAD+ => H+ + NADH + D-Tagaturonate in the cytosol. L-galactonate oxidoreductase (EC 1.1.1.), encoded by WP_048862095.1.
- D-Galacturonate <=> D-Tagaturonate in the cytosol. Glucuronate isomerase (D-galacturonate) (EC 5.3.1.12), no gene assigned.
- ATP + D-Galactose <=> ADP + Alpha-D-Galactose 1-phosphate + H+ in the cytosol. Galactokinase (EC 2.7.1.6), no gene assigned.
- Alpha-D-Galactose 1-phosphate + UDPglucose <=> D-Glucose 1-phosphate + UDPgalactose in the cytosol. UDPglucose--hexose-1-phosphate uridylyltransferase (EC 2.7.7.12), no gene assigned.
- Maltoheptaose + Phosphate <=> D-Glucose 1-phosphate + Maltohexaose in the cytosol. Maltodextrin phosphorylase (maltoheptaose) (EC 2.4.1.1), no gene assigned.
- Maltose + Maltohexaose => D-Glucose + Maltoheptaose in the cytosol. Amylomaltase (maltohexaose) (EC 2.4.1.25), encoded by WP_084623653.1.
- Maltoheptaose => Maltopentaosyltrehalose in the cytosol. Maltooligosyltrehalose synthase (maltoheptaose), encoded by WP_048862214.1.
- H2O + Maltopentaosyltrehalose => Maltopentaose + Trehalose in the cytosol. Maltooligosyltrehalose trehalohydrolase (maltopentaosyltrehalose), encoded by WP_048861676.1.
- Maltose + Maltopentaose => D-Glucose + Maltohexaose in the cytosol. Amylomaltase (maltopentaose) (EC 2.4.1.25), encoded by WP_084623653.1.
- Maltohexaose => Maltotetraosyltrehalose in the cytosol. Maltooligosyltrehalose synthase (maltohexaose), encoded by WP_048862214.1.
- H2O + Maltotetraosyltrehalose => Maltotetraose + Trehalose in the cytosol. Maltooligosyltrehalose trehalohydrolase (maltotetraosyltrehalose), encoded by WP_048861676.1.
- Maltose + Maltotetraose => D-Glucose + Maltopentaose in the cytosol. Amylomaltase (maltotetraose) (EC 2.4.1.25), encoded by WP_084623653.1.
- Maltopentaose => Maltotriosyltrehalose in the cytosol. Maltooligosyltrehalose synthase (maltopentaose), encoded by WP_048862214.1.
- H2O + Maltotriosyltrehalose => Maltotriose + Trehalose in the cytosol. Maltooligosyltrehalose trehalohydrolase (maltotriosyltrehalose), encoded by WP_048861676.1.
- Maltose + Maltotriose => D-Glucose + Maltotetraose in the cytosol. Amylomaltase (maltotriose) (EC 2.4.1.25), encoded by WP_084623653.1.
- Maltotetraose => Maltosyltrehalose in the cytosol. Maltooligosyltrehalose synthase (maltotetraose), encoded by WP_048862214.1.
- H2O + Maltosyltrehalose => Maltose + Trehalose in the cytosol. Maltooligosyltrehalose trehalohydrolase (maltosyltrehalose), encoded by WP_048861676.1.
- Trehalose <=> Maltose in the cytosol. Maltose trehalose isomerase (EC 5.4.99.16), encoded by WP_048861240.1.
- UDPglucose <=> UDPgalactose in the cytosol. UDPglucose 4-epimerase (EC 5.1.3.2), encoded by WP_048860512.1 or WP_048860612.1 or WP_048861831.1 or WP_048862149.1 or WP_084623573.1.
- D-Glucarate => 5-Dehydro-4-deoxy-D-glucarate + H2O in the cytosol. Glucarate dehydratase (EC 4.2.1.40), encoded by WP_048861556.1.
- H+ + Hydroxypyruvate + NADH => (R)-Glycerate + NAD+ in the cytosol. Hydroxypyruvate reductase (NADH) (EC 1.1.1.81), encoded by WP_048860010.1 or WP_048860590.1 or WP_048861401.1 or WP_048861511.1.
- H+ + Hydroxypyruvate + NADPH => (R)-Glycerate + NADP+ in the cytosol. Hydroxypyruvate reductase (NADPH) (EC 1.1.1.81), encoded by WP_048860590.1.
- Myo-Inositol + NADP+ <=> H+ + NADPH + 2-Inosose in the cytosol. Ketoinositol reductase, no gene assigned.
- H2O + L-Lactaldehyde + NAD+ => 2 H+ + L-Lactate + NADH in the cytosol. Lactaldehyde dehydrogenase (EC 1.2.1.22), encoded by WP_048860326.1 or WP_048860819.1 or WP_048862380.1.
- H+ + L-Lactaldehyde + NADH <=> (S)-Propane-1,2-diol + NAD+ in the cytosol. Lacaldehyde reductase (S-propane-1,2-diol forming) (EC 1.1.1.77), encoded by WP_048859697.1.
- D-Malate + NAD+ => CO2 + NADH + Pyruvate in the cytosol. Malate decarboxylating oxidoreductase (decarboxylating) (EC 1.1.1.83), encoded by WP_048859956.1.
- ATP + CoA + Phenylacetic acid => AMP + Phenylacetyl-CoA + Diphosphate in the cytosol. Phenylacetate-CoA ligase (EC 6.2.1.30), encoded by WP_048861730.1.
- H+ + NADPH + O2 + Phenylacetyl-CoA => H2O + NADP+ + Ring 1,2-epoxyphenylacetyl-CoA in the cytosol. Ring 1,2-phenylacetyl-CoA epoxidase (NADPH), encoded by WP_048860528.1 and WP_048860531.1 and WP_048861954.1 and WP_048861955.1 and WP_048861956.1.
- Ring 1,2-epoxyphenylacetyl-CoA <=> 2-oxepin-2(3H)-ylideneacetyl-CoA in the cytosol. Ring 1,2-epoxyphenylacetyl-CoA isomerase (oxepin-CoA forming), encoded by WP_048860749.1.
- 2-oxepin-2(3H)-ylideneacetyl-CoA + 2 H2O + NADP+ => 3-oxo-5,6-dehydrosuberyl-CoA + 2 H+ + NADPH in the cytosol. Oxepin-CoA hydrolase/ 3-oxo-5,6-dehydrosuberyl-CoA semialdehyde dehydrogenase (NADP+), encoded by WP_048860333.1.
- 3-oxo-5,6-dehydrosuberyl-CoA + CoA => 2,3-dehydroadipyl-CoA + Acetyl-CoA in the cytosol. 3-oxo-5,6-dehydrosuberyl-CoA thiolase (EC 2.3.1.223), encoded by WP_048860749.1 and WP_048860835.1.
- 2,3-dehydroadipyl-CoA + H2O <=> (3S)-3-Hydroxyadipyl-CoA in the cytosol. 2,3-dehydroadipyl-CoA hydratase (EC 4.2.1.17), encoded by WP_048859611.1 or WP_048861210.1 or WP_048862274.1.
- (3S)-3-Hydroxyadipyl-CoA + NAD+ <=> H+ + NADH + 3-Oxoadipyl-CoA in the cytosol. 3-hydroxyadipyl-CoA dehydrogenase (NAD+) (EC 1.1.1.35), no gene assigned.
- 2-Phosphoglycolate + H2O => Glycolate + Phosphate in the cytosol. Phosphoglycolate phosphatase (EC 3.1.3.18), encoded by WP_048859672.1 or WP_048860596.1.
- D-Mannose 1-phosphate <=> D-Mannose 6-phosphate in the cytosol. Phosphomannomutase (EC 5.4.2.8), encoded by WP_048860876.1.
- H2O + D-Mannose 6-phosphate => D-Mannose + Phosphate in the cytosol. Mannose 6-phosphate phosphatase, encoded by WP_048860135.1.
- ATP + D-Mannose => ADP + H+ + D-Mannose 6-phosphate in the cytosol. Hexokinase (D-mannose:ATP) (EC 2.7.1.7), no gene assigned.
- Alpha-D-Ribose 1-phosphate <=> Alpha-D-Ribose 5-phosphate in the cytosol. Phosphopentomutase (EC 5.4.2, 5.4.2.2, 5.4.2.7), no gene assigned.
- ATP + D-Ribose => ADP + H+ + Alpha-D-Ribose 5-phosphate in the cytosol. Ribokinase (EC 2.7.1.15), encoded by WP_048862962.1.
- H2O + Alpha,alpha'-Trehalose 6-phosphate => D-Glucose 6-phosphate + D-Glucose in the cytosol. Trehalose-6-phosphate hydrolase (EC 3.2.1.93), encoded by WP_084623394.1 or WP_084623682.1.
- Formyl-CoA + Oxalate <=> Formate + Oxalyl-CoA in the cytosol. Formyl-CoA Transferase (EC 2.8.3.16), encoded by WP_048861473.1.
- H+ + Oxalyl-CoA => CO2 + Formyl-CoA in the cytosol. Oxalyl-CoA decarboxylase (EC 4.1.1.8), no gene assigned.
- Gamma-glutamyl-gamma-butyraldehyde + H2O + NADP+ <=> Gamma-glutamyl-gamma aminobutyric acid + 2 H+ + NADPH in the cytosol. Gamma-glutamyl-gamma aminobutyric acid dehydrogenase (EC 1.2.1.-), encoded by WP_048860326.1.
- Gamma-glutamyl-gamma aminobutyric acid + H2O => 4-Aminobutanoate + L-Glutamate in the cytosol. Gamma-glutamyl-gamma-aminobutyric acid hydrolase (EC 3.5.1.94), encoded by WP_048862098.1.
- ATP + L-Glutamate + Putrescine => ADP + Gamma-glutamyl-putrescine + H+ + Phosphate in the cytosol. Gamma glutamyl putrescine synthase (EC 6.3.1.11), no gene assigned.
- Gamma-glutamyl-putrescine + H2O + O2 => Gamma-glutamyl-gamma-butyraldehyde + Hydrogen peroxide + Ammonium in the cytosol. Gamma glutamyl putrescine oxidase, no gene assigned.

Genes: WP_048860590.1, WP_048862328.1, WP_048862249.1, WP_048862443.1, WP_048859960.1, WP_084623905.1, WP_048860092.1, WP_048859656.1, WP_048861531.1, WP_048863196.1, WP_048859697.1, WP_048860819.1, WP_048862391.1, WP_048860326.1, WP_048862380.1, WP_048862448.1, WP_084623653.1, WP_048859669.1, WP_048860856.1, WP_048861980.1, WP_048862169.1, WP_048862809.1, WP_084623069.1, WP_048859611.1, WP_048861210.1, WP_048862274.1, WP_048861443.1, WP_048860656.1, WP_084623043.1, WP_048861473.1, WP_048859710.1, WP_048862095.1, WP_048862098.1, WP_048861556.1, WP_048862922.1, WP_048862962.1, WP_084623933.1, WP_048860105.1, WP_048860307.1, WP_048860502.1, WP_048860010.1, WP_048861401.1, WP_048861511.1, WP_048859956.1, WP_048860547.1, WP_048862555.1, WP_048861589.1, WP_048861785.1, WP_048862506.1, WP_048861590.1, WP_048860885.1, WP_048860135.1, WP_048861676.1, WP_048862214.1, WP_048861240.1, WP_048861489.1, WP_048860333.1, WP_048860749.1, WP_048860835.1, WP_048860528.1, WP_048860531.1, WP_048861954.1, WP_048861955.1, WP_048861956.1, WP_048861730.1, WP_048859672.1, WP_048860596.1, WP_048862269.1, WP_048860876.1, WP_048860386.1, WP_048859698.1, WP_084623394.1, WP_084623682.1, WP_052945307.1, WP_084623303.1, WP_048860512.1, WP_048860612.1, WP_048861831.1, WP_048862149.1, WP_084623573.1